# Teichoic acid biosynthesis - Roseimicrobium sp. ORNL1
KEGG pathway roo00552
Organism: Roseimicrobium sp. ORNL1 (Prokaryotes > Bacteria > Verrucomicrobiota > Roseimicrobium)
Derived from the reference map by orthology, which does not show that the pathway is active here.
Class: Metabolism > Glycan biosynthesis and metabolism

[Reactions]
di-trans,poly-cis-Undecaprenyl diphosphate => di-trans,poly-cis-Undecaprenyl phosphate. di-trans,poly-cis-Undecaprenyl diphosphate + H2O <=> di-trans,poly-cis-Undecaprenyl phosphate + Orthophosphate (R05627, EC 3.6.1.27). Catalysed by undecaprenyl-diphosphatase: G5S37_23035; undecaprenyl-diphosphatase: G5S37_17315.
UDP-N-acetyl-D-glucosamine + di-trans,poly-cis-Undecaprenyl phosphate => N-Acetyl-alpha-D-glucosaminyl-diphospho-ditrans,octacis-undecaprenol. UDP-N-acetyl-D-glucosamine + di-trans,poly-cis-Undecaprenyl phosphate <=> N-Acetyl-alpha-D-glucosaminyl-diphospho-ditrans,octacis-undecaprenol + UMP (R12859, EC 2.7.8.33). Catalysed by UDP-GlcNAc:undecaprenyl-phosphate/decaprenyl-phosphate GlcNAc-1-phosphate transferase: G5S37_24215.
N-Acetyl-alpha-D-glucosaminyl-diphospho-ditrans,octacis-undecaprenol + UDP-N-acetyl-D-mannosamine => N-Acetyl-beta-D-mannosaminyl-(1->4)-N-acetyl-alpha-D-glucosaminyl-diphospho-ditrans,octacis-undecaprenol. UDP-N-acetyl-D-mannosamine + N-Acetyl-alpha-D-glucosaminyl-diphospho-ditrans,octacis-undecaprenol <=> N-Acetyl-beta-D-mannosaminyl-(1->4)-N-acetyl-alpha-D-glucosaminyl-diphospho-ditrans,octacis-undecaprenol + UDP (R06129, EC 2.4.1.187). Catalysed by N-acetylglucosaminyldiphosphoundecaprenol N-acetyl-beta-D-mannosaminyltransferase: G5S37_15800.
UDP-D-glucose + 1,2-Diacyl-sn-glycerol => beta-Glc-DAG. UDP-D-glucose + 1,2-Diacyl-sn-glycerol <=> UDP + beta-Glc-DAG (R12898, EC 2.4.1.315). Catalysed by processive 1,2-diacylglycerol beta-glucosyltransferase: G5S37_03165.
UDP-D-glucose + beta-Glc-DAG => Glc2-DAG. UDP-D-glucose + beta-Glc-DAG <=> UDP + Glc2-DAG (R12899, EC 2.4.1.315). Catalysed by processive 1,2-diacylglycerol beta-glucosyltransferase: G5S37_03165.
